Pathway: RNA polymerase - Parerythrobacter aurantius
KEGG pathway paui03020
Organism: Parerythrobacter aurantius (Prokaryotes > Bacteria > Alphaproteobacteria > Parerythrobacter)
Projected from a reference pathway through KEGG orthologs, so not all of it need apply to this organism.
Only part of this genome's gene assignments is listed here.
Class: Genetic Information Processing > Transcription

Genes:
rpoB (WAB17_04730): DNA-directed RNA polymerase subunit beta [K03043; EC 2.7.7.6]
rpoC (WAB17_04725): DNA-directed RNA polymerase subunit beta' [K03046; EC 2.7.7.6]
rpoZ (WAB17_03740): DNA-directed RNA polymerase subunit omega [K03060; EC 2.7.7.6]
